G1/S transition

Organism: Saccharum spontaneum
Source: Plant Reactome R-SSP-9640887

Inferred computationally, by protein orthology, from the curated rice pathway; names of forms and residue numbers follow that pathway's proteins.

Part of: Mitosis
Sub-pathways:
- Assembly of pre-replication complex (followed by: Activation of pre-replication complex)
- Activation of pre-replication complex

Steps in order:

(1) Activation of E2F:DP complex
Inputs: DP:E2F:RBR
Outputs: DP:E2F + Phospho-RBR
Location: nucleoplasm
Catalysed by: Phospho-CDKA:CycD, cyclin-dependent protein serine/threonine kinase activity (EC 2.7.11.22)
Where:
  DP:E2F:RBR = complex of Sspon.06G0026200-1B, Homologues of E2F2, RBR
  Homologues of E2F2 = any of Sspon.07G0018820-1A, Sspon.07G0018820-2B, Sspon.07G0018820-3C
  RBR = any of Homologues of RBR1, Sspon.06G0014860-2B
  Homologues of RBR1 = any of Sspon.06G0020140-1B, Sspon.06G0020140-2C, Sspon.06G0033040-1D, Sspon.06G0003160-2D
  DP:E2F = complex of Sspon.06G0026200-1B, Homologues of E2F2
  Phospho-RBR = any of Homologues of Phospho-RBR1, phospho-Sspon.06G0014860-2B
  Homologues of Phospho-RBR1 = any of phospho-Sspon.06G0020140-1B, phospho-Sspon.06G0020140-2C, phospho-Sspon.06G0033040-1D, phospho-Sspon.06G0003160-2D
  phospho-Sspon.06G0020140-1B: with phosphorylated residue
  phospho-Sspon.06G0020140-2C: with phosphorylated residue
  phospho-Sspon.06G0033040-1D: with phosphorylated residue
  phospho-Sspon.06G0003160-2D: with phosphorylated residue
  phospho-Sspon.06G0014860-2B: with phosphorylated residue
  Phospho-CDKA:CycD = complex of CycD, Homologues of Phospho-CDKA-2
  CycD = any of Homologues of CycD2-1, Homologues of CycD3-2, Homologues of CycD4-1, Sspon.06G0004740-4D
  Homologues of CycD2-1 = any of Sspon.02G0015340-3C, Sspon.02G0015340-1A, Sspon.02G0015340-2B, Sspon.02G0015340-4D
  Homologues of CycD3-2 = any of Sspon.02G0018110-1A, Sspon.02G0018110-3C, Sspon.02G0018110-2B
  Homologues of CycD4-1 = any of Sspon.02G0012880-1A, Sspon.02G0012880-3D
  Homologues of Phospho-CDKA-2 = any of phospho-Sspon.04G0019830-4D, phospho-Sspon.04G0019830-1A
  phospho-Sspon.04G0019830-4D: with phosphorylated residue
  phospho-Sspon.04G0019830-1A: with phosphorylated residue

Genes (sub-pathways included) (70): Sspon.01G0006260-1A, Sspon.01G0006260-1P, Sspon.01G0006260-2P, Sspon.01G0035430-1B, Sspon.01G0035430-1P, Sspon.01G0035430-2C, Sspon.01G0035430-3D, Sspon.01G0049740-1P, Sspon.02G0009040-1A, Sspon.02G0012880-1A, Sspon.02G0012880-3D, Sspon.02G0015340-1A, Sspon.02G0015340-2B, Sspon.02G0015340-3C, Sspon.02G0015340-4D, Sspon.02G0018110-1A, Sspon.02G0018110-2B, Sspon.02G0018110-3C, Sspon.02G0028590-2C, Sspon.02G0031550-1A, Sspon.02G0031550-2B, Sspon.02G0031550-3C, Sspon.02G0049040-1C, Sspon.02G0049040-2D, Sspon.03G0002350-1T, Sspon.03G0002350-2C, Sspon.03G0013580-1A, Sspon.03G0015580-2B, Sspon.03G0029190-1B, Sspon.04G0019830-1A, Sspon.04G0019830-4D, Sspon.04G0021530-1B, Sspon.04G0021530-2C, Sspon.04G0026270-1B, Sspon.05G0010960-1A, Sspon.05G0010960-3C, Sspon.05G0012920-1A, Sspon.05G0017690-1A, Sspon.05G0017690-2B, Sspon.05G0017690-3C, Sspon.05G0033520-1C, Sspon.06G0003160-2D, Sspon.06G0004740-4D, Sspon.06G0014090-1A, Sspon.06G0014860-2B, Sspon.06G0020140-1B, Sspon.06G0020140-2C, Sspon.06G0021340-1B, Sspon.06G0021340-2C, Sspon.06G0021340-3D, Sspon.06G0026200-1B, Sspon.06G0033040-1D, Sspon.07G0005770-1A, Sspon.07G0009750-1A, Sspon.07G0009750-2D, Sspon.07G0010760-1A, Sspon.07G0010760-2B, Sspon.07G0010760-3C, Sspon.07G0018820-1A, Sspon.07G0018820-2B, Sspon.07G0018820-3C, Sspon.07G0020910-1A, Sspon.07G0028550-1P, Sspon.08G0010700-1A, Sspon.08G0010700-1P, Sspon.08G0010700-2B, Sspon.08G0012700-2B, Sspon.08G0012700-4D, Sspon.08G0015060-1A, Sspon.08G0015060-2B